One subsystem of EMBL GEMs Virgibacillus halodenitrificans PDB F2, a genome-scale metabolic model of Virgibacillus halodenitrificans PDB F2: 3 reactions and 1 gene.
The model file names no subsystems; reactions are grouped by the subsystem or pathway that their identifiers have in BiGG, VMH, KEGG or MetaCyc, so a group may be only a fragment of its pathway.

reaction | equation | compartment | EC | gene rule | PMID
Galactose 1 phosphate uridylyltransferase | Alpha-D-Galactose 1-phosphate + H+ + UTP <=> Diphosphate + UDPgalactose | cytosol | 2.7.7.64 | galT [WP_071649662_1] | -
Beta-glucuronidase (tryptophanyl) | H2O + Tryptophanyl-beta-D-glucuronide => D-Glucuronate + H+ + L-Tryptophan | cytosol | - | - | -
Glucuronosyltransferase (tryptophanyl) | L-Tryptophan + UDP-D-glucuronate <=> UDP + Tryptophanyl-beta-D-glucuronide | cytosol | - | - | -

Subsystem: Galactose metabolism